MapMan bin: Lipid metabolism > lipid droplet-associated activities > lipid droplet biogenesis factor (SEIPIN)
Species: Dioscorea dumetorum
Database: MapMan bin assignment (PLAZA 5.0)
Identifier: 5.9.1
Parent bin: Lipid metabolism > lipid droplet-associated activities

Genes assigned to this bin (4):
- DDU454G0032
- DDU689G0166
- DDU739G0545
- DDU776G0004
